One subsystem of EMBL GEMs Frankia elaeagni BMG5 12, a genome-scale metabolic model of Frankia elaeagni BMG5 12: 66 reactions and 49 genes.
The model file names no subsystems; reactions are grouped by the subsystem or pathway that their identifiers have in BiGG, VMH, KEGG or MetaCyc, so a group may be only a fragment of its pathway.

1. 2 Phosphoglycolate transport inout via proton symport
   H+ [extracellular space] + 2-Phosphoglycolate [extracellular space] <-> 2-Phosphoglycolate [cytosol] + H+ [cytosol]

2. 5 Methylthio D ribose transport inout via proton symport
   5-Methylthio-D-ribose [extracellular space] + H+ [extracellular space] <-> 5-Methylthio-D-ribose [cytosol] + H+ [cytosol]

3. L arabinitol transport via passive diffusion
   L Arabinitol [extracellular space] <-> L Arabinitol [cytosol]

4. ACYSBMNt
   Acetyl-cystine-bimane [cytosol] <-> Acetyl-cystine-bimane [extracellular space]

5. AMP transport inout via proton symport
   AMP [extracellular space] + H+ [extracellular space] <-> AMP [cytosol] + H+ [cytosol]

6. BMNt
   Bimane [cytosol] <-> Bimane [extracellular space]

7. R R  butanediol transport
   R R 2 3 Butanediol [cytosol] <-> R R 2 3 Butanediol [extracellular space]

8. Butanesulfonate transport via ABC system
   ATP [cytosol] + H2O [cytosol] + Butanesulfonate [extracellular space] -> ADP [cytosol] + H+ [cytosol] + Phosphate [cytosol] + Butanesulfonate [cytosol]
   Genes: WP_018637705.1 and WP_026311132.1 and WP_084692341.1

9. Calcium efflux  via ABC system, EC 3.6.3, 3.6.3.8
   ATP [cytosol] + Calcium [cytosol] + H2O [cytosol] -> ADP [cytosol] + H+ [cytosol] + Phosphate [cytosol] + Calcium [extracellular space]
   Genes: WP_018639965.1

10. Citrate transport in via Mn complex
   Citrate [extracellular space] + H+ [extracellular space] + Mn2+ [extracellular space] -> Citrate [cytosol] + H+ [cytosol] + Mn2+ [cytosol]

11. Citrate transport in via Ni complex
   Citrate [extracellular space] + H+ [extracellular space] + Nickel [extracellular space] -> Citrate [cytosol] + H+ [cytosol] + Nickel [cytosol]

12. Citrate transport in via Zn complex
   Citrate [extracellular space] + H+ [extracellular space] + Zinc [extracellular space] -> Citrate [cytosol] + H+ [cytosol] + Zinc [cytosol]

13. Cobalt (Co+2) transport via diffusion (extracellular to cytoplasm)
   Co2+ [cytosol] <-> Co2+ [extracellular space]
   Genes: WP_018640011.1

14. Diacetyl transport out via proton antiport
   H+ [extracellular space] + Diacetyl [cytosol] -> H+ [cytosol] + Diacetyl [extracellular space]

15. D-alanine transport via proton symport
   D-Alanine [extracellular space] + H+ [extracellular space] <-> D-Alanine [cytosol] + H+ [cytosol]
   Genes: WP_018638095.1

16. Dodecanoate transport via proton symport
   Dodecanoate (n-C12:0) [periplasm] + H+ [periplasm] -> Dodecanoate (n-C12:0) [cytosol] + H+ [cytosol]
   Genes: WP_051102646.1

17. Dihydroxyacetone transport via facilitated diffusion
   Dihydroxyacetone [extracellular space] <-> Dihydroxyacetone [cytosol]

18. D-serine transport via proton symport
   H+ [extracellular space] + D-Serine [extracellular space] <-> H+ [cytosol] + D-Serine [cytosol]
   Genes: WP_018638095.1

19. Ethanesulfonate transport via ABC system
   ATP [cytosol] + H2O [cytosol] + Ethanesulfonate [extracellular space] -> ADP [cytosol] + H+ [cytosol] + Phosphate [cytosol] + Ethanesulfonate [cytosol]
   Genes: WP_018637705.1 and WP_026311132.1 and WP_084692341.1

20. Iron (II) transport via ABC system
   ATP [cytosol] + H2O [cytosol] + Fe2+ [extracellular space] -> ADP [cytosol] + Fe2+ [cytosol] + H+ [cytosol] + Phosphate [cytosol]
   Genes: WP_018634866.1 or WP_051102525.1 or (WP_018640421.1 and WP_084692389.1 and WP_084692392.1)

21. Iron (III) transport via ABC system, EC 3.6.3.30
   ATP [cytosol] + H2O [cytosol] + Fe3+ [extracellular space] -> ADP [cytosol] + Fe3+ [cytosol] + H+ [cytosol] + Phosphate [cytosol]
   Genes: WP_051102525.1

22. D galactose transport in via proton symport
   D-Galactose [extracellular space] + H+ [extracellular space] -> D-Galactose [cytosol] + H+ [cytosol]
   Genes: WP_018638089.1

23. D-glucose transport via ABC system, EC 3.6.3.17
   ATP [cytosol] + H2O [cytosol] + D-Glucose [extracellular space] -> ADP [cytosol] + D-Glucose [cytosol] + H+ [cytosol] + Phosphate [cytosol]
   Genes: WP_018636467.1 and WP_035740473.1 and WP_084692093.1

24. L-glutamine transport via ABC system, EC 3.6.3.21
   ATP [cytosol] + H2O [cytosol] + L-Glutamine [extracellular space] -> ADP [cytosol] + L-Glutamine [cytosol] + H+ [cytosol] + Phosphate [cytosol]
   Genes: WP_018636841.1 and WP_018636844.1 and WP_018636845.1 and WP_084692118.1

25. Glucan transport via ATP transporter
   ATP [cytosol] + H2O [cytosol] + Beta-1,3/1,4-glucan (Barley, n=6, Glc beta1->3,4 Glc) [extracellular space] -> ADP [cytosol] + H+ [cytosol] + Phosphate [cytosol] + Beta-1,3/1,4-glucan (Barley, n=6, Glc beta1->3,4 Glc) [cytosol]

26. Glucan transport via ATP transporter
   ATP [cytosol] + H2O [cytosol] + Beta-1,3/1,4-glucan (Barley, n=4, Glc beta1->3,4 Glc) [extracellular space] -> ADP [cytosol] + H+ [cytosol] + Phosphate [cytosol] + Beta-1,3/1,4-glucan (Barley, n=4, Glc beta1->3,4 Glc) [cytosol]

27. Glycine betaine transport via proton symport, reversible
   Glycine betaine [extracellular space] + H+ [extracellular space] <-> Glycine betaine [cytosol] + H+ [cytosol]

28. Sn-Glycerol 3-phosphate transport via ABC system, EC 3.6.3.20
   ATP [cytosol] + H2O [cytosol] + Glycerol 3-phosphate [extracellular space] -> ADP [cytosol] + Glycerol 3-phosphate [cytosol] + H+ [cytosol] + Phosphate [cytosol]
   Genes: WP_018635150.1 and WP_018636965.1 and WP_018637669.1

29. Hexadecanoate transport via proton symport
   H+ [periplasm] + Hexadecanoate (n-C16:0) [periplasm] -> H+ [cytosol] + Hexadecanoate (n-C16:0) [cytosol]
   Genes: WP_018640441.1

30. Hexanesulfonate transport via ABC system
   ATP [cytosol] + H2O [cytosol] + Hexanesulfonate [extracellular space] -> ADP [cytosol] + H+ [cytosol] + Phosphate [cytosol] + Hexanesulfonate [cytosol]
   Genes: WP_018637705.1 and WP_026311132.1 and WP_084692341.1

31. Isethionate transport via ABC system
   ATP [cytosol] + H2O [cytosol] + Isethionate [extracellular space] -> ADP [cytosol] + H+ [cytosol] + Phosphate [cytosol] + Isethionate [cytosol]
   Genes: WP_018637705.1 and WP_026311132.1 and WP_084692341.1

32. Lactose transport via ABC system (import)
   ATP [cytosol] + H2O [cytosol] + Lactose [extracellular space] -> ADP [cytosol] + H+ [cytosol] + Lactose [cytosol] + Phosphate [cytosol]
   Genes: WP_018637639.1 and WP_018637640.1 and WP_026311120.1

33. L-leucine transport via ABC system
   ATP [cytosol] + H2O [cytosol] + L-Leucine [extracellular space] -> ADP [cytosol] + H+ [cytosol] + L-Leucine [cytosol] + Phosphate [cytosol]
   Genes: WP_018637748.1 and WP_018640331.1 and WP_018640332.1 and WP_018640333.1 and WP_018640334.1

34. L LACt3
   L-Lactate [cytosol] + H+ [extracellular space] -> H+ [cytosol] + L-Lactate [extracellular space]
   Genes: WP_084692213.1

35. Laminoribiose transport via ABC-transporter
   ATP [cytosol] + H2O [cytosol] + Laminaribiose [extracellular space] -> ADP [cytosol] + H+ [cytosol] + Phosphate [cytosol] + Laminaribiose [cytosol]

36. Maltose transport via ABC system, EC 3.6.3.19
   ATP [cytosol] + H2O [cytosol] + Maltose [extracellular space] -> ADP [cytosol] + H+ [cytosol] + Maltose [cytosol] + Phosphate [cytosol]
   Genes: WP_018636467.1 and WP_035740473.1 and WP_084692093.1

37. MALTHPabc
   ATP [cytosol] + H2O [cytosol] + Maltoheptaose [extracellular space] -> ADP [cytosol] + H+ [cytosol] + Maltoheptaose [cytosol] + Phosphate [cytosol]
   Genes: WP_018636467.1 and WP_035740473.1 and WP_084692093.1

38. Magnesium transport in/out via permease (no H+)
   Magnesium [extracellular space] -> Magnesium [cytosol]
   Genes: WP_018640011.1 or WP_035739598.1

39. Methanesulfonate transport via ABC system
   ATP [cytosol] + H2O [cytosol] + Methanesulfonate [extracellular space] -> ADP [cytosol] + H+ [cytosol] + Methanesulfonate [cytosol] + Phosphate [cytosol]
   Genes: WP_018637705.1 and WP_026311132.1 and WP_084692341.1

40. Sodium proton antiporter (H:NA is 2)
   Sodium [cytosol] + 2 H+ [extracellular space] -> 2 H+ [cytosol] + Sodium [extracellular space]
   Genes: WP_026310738.1

41. O-antigen unit (O5) translocase
   H+ [periplasm] + Undecaprenyl diphosphate galactose-rhamnose-mannose-abequose-acetyl [cytosol] -> H+ [cytosol] + Undecaprenyl diphosphate galactose-rhamnose-mannose-abequose-acetyl [periplasm]

42. O-antigen unit (O5) translocase
   Undecaprenyl diphosphate galactose-rhamnose-mannose-abequose-acetyl [periplasm] -> Undecaprenyl diphosphate galactose-rhamnose-mannose-abequose-acetyl [extracellular space]

43. Pdima translocase
   Phthiocerol dimycocerosate A (Mtb) [cytosol] -> Phthiocerol dimycocerosate A (Mtb) [extracellular space]

44. Phosphate transport via ABC system, EC 3.6.3.27
   ATP [cytosol] + H2O [cytosol] + Phosphate [extracellular space] -> ADP [cytosol] + H+ [cytosol] + 2 Phosphate [cytosol]
   Genes: WP_018637416.1

45. D-ribose transport via ABC system, EC 3.6.3.17
   ATP [cytosol] + H2O [cytosol] + D-Ribose [extracellular space] -> ADP [cytosol] + H+ [cytosol] + Phosphate [cytosol] + D-Ribose [cytosol]
   Genes: WP_018636467.1 and WP_035740473.1 and WP_084692093.1

46. L serine reversible transport via proton symport
   H+ [extracellular space] + L-Serine [extracellular space] <-> H+ [cytosol] + L-Serine [cytosol]
   Genes: WP_018638095.1

47. SKMt2
   H+ [extracellular space] + Shikimate [extracellular space] <-> H+ [cytosol] + Shikimate [cytosol]
   Genes: WP_018639828.1

48. Sulfate transport in via proton symport
   H+ [extracellular space] + Sulfate [extracellular space] -> H+ [cytosol] + Sulfate [cytosol]
   Genes: WP_018638998.1 or WP_018640731.1 or WP_026311650.1

49. Sulfur diffusion
   Sulfur [extracellular space] <-> Sulfur [cytosol]
   Genes: none (spontaneous)

50. Sulfoacetate transport via ABC system
   ATP [cytosol] + H2O [cytosol] + Sulfoacetate [extracellular space] -> ADP [cytosol] + H+ [cytosol] + Phosphate [cytosol] + Sulfoacetate [cytosol]
   Genes: WP_018637705.1 and WP_026311132.1 and WP_084692341.1

51. Sulfate transport via ABC system, EC 3.6.3.25
   ATP [cytosol] + H2O [cytosol] + Sulfate [extracellular space] -> ADP [cytosol] + H+ [cytosol] + Phosphate [cytosol] + Sulfate [cytosol]
   Genes: WP_018635993.1

52. Taurine transport via ABC system, EC 3.6.3.36
   ATP [cytosol] + H2O [cytosol] + Taurine [extracellular space] -> ADP [cytosol] + H+ [cytosol] + Phosphate [cytosol] + Taurine [cytosol]
   Genes: WP_018637705.1 and WP_026311132.1 and WP_084692341.1

53. Trehalose  transport via ABC system
   ATP [cytosol] + H2O [cytosol] + Trehalose [extracellular space] -> ADP [cytosol] + H+ [cytosol] + Phosphate [cytosol] + Trehalose [cytosol]
   Genes: WP_018636467.1 and WP_035740473.1 and WP_084692093.1

54. Thiosulfate transport via ABC system, EC 3.6.3.25
   ATP [cytosol] + H2O [cytosol] + Thiosulfate [extracellular space] -> ADP [cytosol] + H+ [cytosol] + Phosphate [cytosol] + Thiosulfate [cytosol]
   Genes: WP_018635993.1

55. Tetradecanoate transport via proton symport
   H+ [periplasm] + Tetradecanoate (n-C14:0) [periplasm] -> H+ [cytosol] + Tetradecanoate (n-C14:0) [cytosol]
   Genes: WP_051102646.1

56. Urate permease
   H+ [extracellular space] + Urate [extracellular space] <-> H+ [cytosol] + Urate [cytosol]

57. Xylotriose ABC transport
   ATP [cytosol] + H2O [cytosol] + Xylotriose [extracellular space] -> ADP [cytosol] + H+ [cytosol] + Phosphate [cytosol] + Xylotriose [cytosol]

58. D-xylose transport via ABC system
   ATP [cytosol] + H2O [cytosol] + D-Xylose [extracellular space] -> ADP [cytosol] + H+ [cytosol] + Phosphate [cytosol] + D-Xylose [cytosol]
   Genes: WP_018636467.1 and WP_035740473.1 and WP_084692093.1

59. Oligo-xylan ABC transport
   ATP [cytosol] + H2O [cytosol] + Xylan (4 backbone units, 1 glcur side chain) [extracellular space] -> ADP [cytosol] + H+ [cytosol] + Phosphate [cytosol] + Xylan (4 backbone units, 1 glcur side chain) [cytosol]

60. Xylobiose ABC transport
   ATP [cytosol] + H2O [cytosol] + Xylobiose [extracellular space] -> ADP [cytosol] + H+ [cytosol] + Phosphate [cytosol] + Xylobiose [cytosol]

61. D-xylose transport in via proton symport
   H+ [extracellular space] + D-Xylose [extracellular space] -> H+ [cytosol] + D-Xylose [cytosol]
   Genes: WP_018638089.1

62. Cadminum transport out via antiport
   Cadmium [cytosol] + H+ [extracellular space] + Potassium [extracellular space] -> H+ [cytosol] + Potassium [cytosol] + Cadmium [extracellular space]

63. NAKtr
   Potassium [cytosol] + Sodium [extracellular space] -> Sodium [cytosol] + Potassium [extracellular space]
   Genes: WP_018635519.1

64. Potassium ABC transporter, EC 3.6.3.12
   ATP [cytosol] + H2O [cytosol] + Potassium [extracellular space] -> ADP [cytosol] + H+ [cytosol] + Potassium [cytosol] + Phosphate [cytosol]
   Genes: WP_018636295.1 and WP_018639576.1 and WP_018639577.1

65. Copper transport via ABC system, EC 3.6.3.4
   ATP [cytosol] + H2O [cytosol] + Cu2+ [extracellular space] -> ADP [cytosol] + Cu2+ [cytosol] + H+ [cytosol] + Phosphate [cytosol]
   Genes: WP_051102639.1

66. Copper export via ATPase, EC 3.6.3.4
   ATP [cytosol] + Cu2+ [cytosol] + H2O [cytosol] -> ADP [cytosol] + H+ [cytosol] + Phosphate [cytosol] + Cu2+ [extracellular space]
   Genes: WP_018639044.1 or WP_018639968.1 or WP_051102639.1 or WP_084692286.1

Subsystem: Transport